Organism: Butyricicoccus pullicaecorum 1.2. Proteins placed by automatic annotation (unreviewed entries).

Sub-pathway: CoA from (R)-pantothenate
Step 1 of 5: pantothenate kinase (EC 2.7.1.33). Genes: coaX (HMPREF1526_01989, R8VXK1), coaX (HMPREF1526_01983, R8W2B0)
  (R)-pantothenate + ATP = (R)-4'-phosphopantothenate + ADP + H(+) [RHEA:16373]
Step 3 of 5: phosphopantothenoylcysteine decarboxylase (EC 4.1.1.36); phosphopantothenate--cysteine ligase (CTP) (EC 6.3.2.5). Genes: coaBC (HMPREF1526_00455, R8W4W5)
  N-[(R)-4-phosphopantothenoyl]-L-cysteine + H(+) = (R)-4'-phosphopantetheine + CO2 [RHEA:16793]
  (R)-4'-phosphopantothenate + L-cysteine + CTP = N-[(R)-4-phosphopantothenoyl]-L-cysteine + CMP + diphosphate + H(+) [RHEA:19397]
Step 4 of 5: pantetheine-phosphate adenylyltransferase (EC 2.7.7.3). Genes: coaD (HMPREF1526_02558, R8VTY5)
  (R)-4'-phosphopantetheine + ATP + H(+) = 3'-dephospho-CoA + diphosphate [RHEA:19801]
Step 5 of 5: dephospho-CoA kinase (EC 2.7.1.24). Genes: coaE (HMPREF1526_02833, R8VWS5)
  3'-dephospho-CoA + ATP = ADP + CoA + H(+) [RHEA:18245]

Pathway: coenzyme A biosynthesis (cofactor biosynthesis) in Butyricicoccus pullicaecorum 1.2.
